Pathway: Alanine, aspartate and glutamate metabolism - Halopseudomonas pelagia
KEGG pathway hpeg00250
Organism: Halopseudomonas pelagia (Prokaryotes > Bacteria > other Gammaproteobacteria > Halopseudomonas)
Genes are placed on KEGG's reference pathway by orthology. The organism may not use every step.
Class: Metabolism > Amino acid metabolism

[GABA (gamma-Aminobutyrate) shunt (module M00027, partly present)]
(1) L-Glutamate => 4-Aminobutanoate. Reaction R00261. No gene is listed for this step.
(2) 4-Aminobutanoate <=> Succinate semialdehyde. 4-Aminobutanoate + 2-Oxoglutarate <=> Succinate semialdehyde + L-Glutamate (R01648, EC 2.6.1.19). Catalysed by 4-aminobutyrate aminotransferase: EAO82_06150; 5-aminovalerate/4-aminobutyrate aminotransferase: EAO82_00070.
(3) Succinate semialdehyde => Succinate. Succinate semialdehyde + NAD+ + H2O <=> Succinate + NADH + H+ (R00713, EC 1.2.1.16). Catalysed by succinate-semialdehyde dehydrogenase / glutarate-semialdehyde dehydrogenase: EAO82_06140, EAO82_10260, EAO82_00075. Alternatively: Succinate semialdehyde + NADP+ + H2O <=> Succinate + NADPH + H+ (R00714, EC 1.2.1.16, 1.2.1.79). Catalysed by succinate-semialdehyde dehydrogenase / glutarate-semialdehyde dehydrogenase: EAO82_06140, EAO82_10260, EAO82_00075.

[Further reactions]
- L-Glutamate <=> Ammonia + 2-Oxoglutarate. L-Glutamate + NAD+ + H2O <=> 2-Oxoglutarate + Ammonia + NADH + H+ (R00243, EC 1.4.1.2). Catalysed by glutamate dehydrogenase: EAO82_14830.
- L-Glutamate <=> Ammonia + 2-Oxoglutarate. L-Glutamate + NADP+ + H2O <=> 2-Oxoglutarate + Ammonia + NADPH + H+ (R00248, EC 1.4.1.13, 1.4.1.4). Catalysed by glutamate dehydrogenase (NADP+): EAO82_17800; glutamate synthase (NADPH) large chain: EAO82_20130; glutamate synthase (NADPH) small chain: EAO82_20125.
- L-Glutamine + 2-Oxoglutarate => L-Glutamate. 2 L-Glutamate + NADP+ <=> L-Glutamine + 2-Oxoglutarate + NADPH + H+ (R00114, EC 1.4.1.13). Catalysed by glutamate synthase (NADPH) large chain: EAO82_20130; glutamate synthase (NADPH) small chain: EAO82_20125.
- L-Glutamate => L-Glutamine. ATP + L-Glutamate + Ammonia <=> ADP + Orthophosphate + L-Glutamine (R00253, EC 6.3.1.2). Catalysed by glutamine synthetase: EAO82_20805, EAO82_20815, EAO82_12415, EAO82_03105, glnT (EAO82_04090), EAO82_04125.
- L-Glutamine => Ammonia + L-Glutamate. L-Glutamine + H2O <=> L-Glutamate + Ammonia (R00256, EC 6.3.5.5). Catalysed by carbamoyl-phosphate synthase large subunit: EAO82_04425; carbamoyl-phosphate synthase small subunit: EAO82_04420.
- L-Glutamine => Carbamoyl phosphate. 2 ATP + L-Glutamine + HCO3- + H2O <=> 2 ADP + Orthophosphate + L-Glutamate + Carbamoyl phosphate (R00575, EC 6.3.5.5). Catalysed by carbamoyl-phosphate synthase large subunit: EAO82_04425; carbamoyl-phosphate synthase small subunit: EAO82_04420.
- L-Glutamine => D-Glucosamine 6-phosphate. L-Glutamine + D-Fructose 6-phosphate <=> L-Glutamate + D-Glucosamine 6-phosphate (R00768, EC 2.6.1.16). Catalysed by glutamine---fructose-6-phosphate transaminase (isomerizing): glmS (EAO82_15580), glmS (EAO82_15740).
- L-Glutamine => 5-Phosphoribosylamine. 5-Phosphoribosylamine + Diphosphate + L-Glutamate <=> L-Glutamine + 5-Phospho-alpha-D-ribose 1-diphosphate + H2O (R01072, EC 2.4.2.14). Catalysed by amidophosphoribosyltransferase: EAO82_11585.
- (S)-1-Pyrroline-5-carboxylate <=> L-Glutamate. (S)-1-Pyrroline-5-carboxylate + NAD+ + 2 H2O <=> L-Glutamate + NADH + H+ (R00707, EC 1.2.1.88). Catalysed by RHH-type transcriptional regulator, proline utilization regulon repressor / proline dehydrogenase / delta 1-pyrroline-5-carboxylate dehydrogenase: putA (EAO82_11690).
- (S)-1-Pyrroline-5-carboxylate <=> L-Glutamate. (S)-1-Pyrroline-5-carboxylate + NADP+ + 2 H2O <=> L-Glutamate + NADPH + H+ (R00708, EC 1.2.1.88). Catalysed by RHH-type transcriptional regulator, proline utilization regulon repressor / proline dehydrogenase / delta 1-pyrroline-5-carboxylate dehydrogenase: putA.
- L-Alanine <=> Pyruvate. L-Alanine + 2-Oxoglutarate <=> Pyruvate + L-Glutamate (R00258, EC 2.6.1.2). Catalysed by alanine-synthesizing transaminase: EAO82_10440.
- Pyruvate => L-Alanine. L-Alanine + NAD+ + H2O <=> Pyruvate + Ammonia + NADH + H+ (R00396, EC 1.4.1.1). Catalysed by alanine dehydrogenase: ald (EAO82_19350).
- L-Aspartate <=> Oxaloacetate. L-Aspartate + 2-Oxoglutarate <=> Oxaloacetate + L-Glutamate (R00355, EC 2.6.1.1). Catalysed by aspartate aminotransferase: EAO82_06165.
- L-Aspartate => Oxaloacetate. L-Aspartate + H2O + Oxygen <=> Oxaloacetate + Ammonia + Hydrogen peroxide (R00357, EC 1.4.3.16). Catalysed by L-aspartate oxidase: EAO82_06300.
- L-Asparagine => L-Aspartate. L-Asparagine + H2O <=> L-Aspartate + Ammonia (R00485, EC 3.5.1.1). Catalysed by L-asparaginase: EAO82_05340.
- L-Aspartate <=> L-Asparagine. ATP + L-Aspartate + L-Glutamine + H2O <=> AMP + Diphosphate + L-Asparagine + L-Glutamate (R00578, EC 6.3.5.4). Catalysed by asparagine synthase (glutamine-hydrolysing): EAO82_00090.
- L-Aspartate => N6-(1,2-Dicarboxyethyl)-AMP. GTP + IMP + L-Aspartate <=> GDP + Orthophosphate + N6-(1,2-Dicarboxyethyl)-AMP (R01135, EC 6.3.4.4). Catalysed by adenylosuccinate synthase: EAO82_17420.
- N6-(1,2-Dicarboxyethyl)-AMP => Fumarate. N6-(1,2-Dicarboxyethyl)-AMP <=> Fumarate + AMP (R01083, EC 4.3.2.2). Catalysed by adenylosuccinate lyase: EAO82_12980.
- L-Aspartate => N-Carbamoyl-L-aspartate. Carbamoyl phosphate + L-Aspartate <=> Orthophosphate + N-Carbamoyl-L-aspartate (R01397, EC 2.1.3.2). Catalysed by aspartate carbamoyltransferase catalytic subunit: EAO82_02980.
- L-Aspartate => N-(L-Arginino)succinate. ATP + L-Citrulline + L-Aspartate <=> AMP + Diphosphate + N-(L-Arginino)succinate (R01954, EC 6.3.4.5). Catalysed by argininosuccinate synthase: EAO82_10930.
- N-(L-Arginino)succinate => Fumarate. N-(L-Arginino)succinate <=> Fumarate + L-Arginine (R01086, EC 4.3.2.1). Catalysed by argininosuccinate lyase: argH (EAO82_20785).
